L-lysine degradation via saccharopine pathway in Herminiimonas arsenicoxydans

Class: Amino-acid degradation. Proteins placed by automatic annotation (unreviewed entries).

Sub-pathway: glutaryl-CoA from L-lysine
Step 6 of 6: dihydrolipoyllysine-residue succinyltransferase (EC 2.3.1.61). Genes: sucB (HEAR1771, A4G5Z0)
  N(6)-[(R)-dihydrolipoyl]-L-lysyl-[protein] + succinyl-CoA = N(6)-[(R)-S(8)-succinyldihydrolipoyl]-L-lysyl-[protein] + CoA [RHEA:15213]
